CRISPR-Cas system in Tetragenococcus halophilus NBRC 12172

Genome GCF_000283615.1 (Bacilli); 1 of 46 orthologous groups present.

- Csa3, CRISPR-associated protein Csa3, CARF domain (COG3415): TEH_RS01635 (WP_155224239.1, 379 aa)
Not found in this genome: Cas3 (COG1203), Csm5 (COG1332), Cmr4 (COG1336), Csm3 (COG1337), Cas2 (COG1343), Cas10 (COG1353), Cmr1 (COG1367), Csm2 (COG1421), Cas4 (COG1468), Csx1 (COG1517), Cas1 (COG1518), Csm4 (COG1567), Cas6 (COG1583), Cmr6 (COG1604), Cas5 (COG1688), Cmr3 (COG1769), Cas7 (COG1857), Cas3 (COG2254), Cmr5 (COG3337), Cas9 (COG3513), Cas7 (COG3649), Csm6 (COG4006), Cas4 (COG4343), Cas6a (COG5551), Cas10d (COG5930), Cas12a (COG5931), Cas3f (COG5932), Cas5f (COG5933), Cas6e (COG5934), Cas6f (COG5935), Cas7f (COG5936), Cas8a4 (COG5937), Cas8b1 (COG5938), Cas8b2 (COG5939), Cas8b3 (COG5940), Cas8c (COG5941), Cas8e (COG5942), Cas8f (COG5943), Cas8g1 (COG5944), Csb1gr7 (COG5945), Csb5gr5 (COG5946), Csc1gr5 (COG5947), Csc2gr7 (COG5948), Cse2gr11 (COG5949), Csx10gr5 (COG5950)
